Organism: Nicator chloris. Proteins placed by automatic annotation (unreviewed entries).

Other members. Genes: Cox7b (NICCHL_R11538, A0A852HB29), Cox4i1 (NICCHL_R10616, A0A852HI58), Cox6a1 (NICCHL_R07682, A0A852HI87), Cox5a (NICCHL_R07937, A0A852HK13), Cox8c (NICCHL_R02216, A0A852HQ76), Cox7c (NICCHL_R01199, A0A852I0K2)

Pathway: oxidative phosphorylation (energy metabolism) in Nicator chloris.
